(R)-pantothenate biosynthesis in Dissulfuribacter thermophilus

Class: Cofactor biosynthesis. Proteins placed by automatic annotation (unreviewed entries).

Sub-pathway: (R)-pantoate from 3-methyl-2-oxobutanoate
Step 1 of 2: 3-methyl-2-oxobutanoate hydroxymethyltransferase (EC 2.1.2.11). Genes: panB (DBT_0515, A0A1B9F849)
  (6R)-5,10-methylene-5,6,7,8-tetrahydrofolate + 3-methyl-2-oxobutanoate + H2O = 2-dehydropantoate + (6S)-5,6,7,8-tetrahydrofolate [RHEA:11824]
Step 2 of 2: 2-dehydropantoate 2-reductase (EC 1.1.1.169). Genes: DBT_2353 (A0A1B9F376)
  (R)-pantoate + NADP(+) = 2-dehydropantoate + NADPH + H(+) [RHEA:16233]

Sub-pathway: beta-alanine from L-aspartate
Step 1 of 1: aspartate 1-decarboxylase (EC 4.1.1.11). Genes: panD (DBT_0118, A0A1B9F944)
  L-aspartate + H(+) = beta-alanine + CO2 [RHEA:19497]

Sub-pathway: (R)-pantothenate from (R)-pantoate and beta-alanine
Step 1 of 1: pantoate--beta-alanine ligase (AMP-forming) (EC 6.3.2.1). Genes: panC (DBT_0119, A0A1B9F8R6)
  (R)-pantoate + beta-alanine + ATP = (R)-pantothenate + AMP + diphosphate + H(+) [RHEA:10912]
